Organism: Halalkalibacter krulwichiae. Proteins placed by automatic annotation (unreviewed entries).

Sub-pathway: sulfite from sulfate
Step 1 of 3: sulfate adenylyltransferase (EC 2.7.7.4). Genes: sat (BkAM31D_05995, A0A1X9MA18)
  sulfate + ATP + H(+) = adenosine 5'-phosphosulfate + diphosphate [RHEA:18133]
Step 2 of 3: adenylyl-sulfate kinase (EC 2.7.1.25). Genes: cysC (BkAM31D_06005, A0A1X9MG70)
  adenosine 5'-phosphosulfate + ATP = 3'-phosphoadenylyl sulfate + ADP + H(+) [RHEA:24152]

Sub-pathway: hydrogen sulfide from sulfite (NADPH route)
Step 1 of 1: assimilatory sulfite reductase (NADPH) (EC 1.8.1.2). Genes: cysI (BkAM31D_12270, A0A1X9MEI8)
  hydrogen sulfide + 3 NADP(+) + 3 H2O = sulfite + 3 NADPH + 4 H(+) [RHEA:13801]

Pathway: hydrogen sulfide biosynthesis (sulfur metabolism) in Halalkalibacter krulwichiae.
